A KEGG organism pathway
Organism: Luteimonas yindakuii (Prokaryotes > Bacteria > other Gammaproteobacteria > Luteimonas)
The steps and any description are KEGG's general ones. This genome's genes are matched to them by orthology.

Reaction sequence 1 (genes listed for only part of it)
1) 3-Phospho-D-glycerate => 3-Phosphonooxypyruvate. 3-Phospho-D-glycerate + NAD+ <=> 3-Phosphonooxypyruvate + NADH + H+ (R01513, EC 1.1.1.95). Catalysed by D-3-phosphoglycerate dehydrogenase / 2-oxoglutarate reductase: serA (E5843_13890).
2) 3-Phosphonooxypyruvate => O-Phospho-L-serine. O-Phospho-L-serine + 2-Oxoglutarate <=> 3-Phosphonooxypyruvate + L-Glutamate (R04173, EC 2.6.1.52). Catalysed by phosphoserine aminotransferase: serC (E5843_07275).
3) O-Phospho-L-serine => L-Serine. Reaction R00582. No gene is listed for this step.

Further reactions
- Glycine => L-Serine. 5,10-Methylenetetrahydrofolate + Glycine + H2O <=> Tetrahydrofolate + L-Serine (R00945, EC 2.1.2.1). Catalysed by glycine hydroxymethyltransferase: E5843_12665.
- 2-Phospho-D-glycerate <=> Phosphoenolpyruvate. 2-Phospho-D-glycerate <=> Phosphoenolpyruvate + H2O (R00658, EC 4.2.1.11). Catalysed by enolase 1/2/3: E5843_05195.
- Phosphoenolpyruvate => Oxaloacetate. Orthophosphate + Oxaloacetate <=> H2O + Phosphoenolpyruvate + CO2 (R00345, EC 4.1.1.31). Catalysed by phosphoenolpyruvate carboxylase: E5843_01635.
- Oxaloacetate => (S)-Malate. (S)-Malate + NAD+ <=> Oxaloacetate + NADH + H+ (R00342, EC 1.1.1.37). Catalysed by malate dehydrogenase: E5843_11255.
- Acetate <=> Acetyl-CoA. ATP + Acetate + CoA <=> AMP + Diphosphate + Acetyl-CoA (R00235, EC 6.2.1.1). Catalysed by acetyl-CoA synthetase: acs (E5843_13960).
- (2R)-3-Sulfolactate => 3-Sulfopyruvate. (2R)-3-Sulfolactate + NAD+ <=> 3-Sulfopyruvate + NADH + H+ (R07136, EC 1.1.1.37). Catalysed by malate dehydrogenase: E5843_11255.
- Glycerone phosphate <=> D-Fructose 1,6-bisphosphate. D-Fructose 1,6-bisphosphate <=> Glycerone phosphate + D-Glyceraldehyde 3-phosphate (R01068, EC 4.1.2.13). Catalysed by fructose-bisphosphate aldolase, class I: E5843_00190, E5843_04185.
- D-Fructose 1,6-bisphosphate => D-Fructose 6-phosphate. D-Fructose 1,6-bisphosphate + H2O <=> D-Fructose 6-phosphate + Orthophosphate (R00762, EC 3.1.3.11). Catalysed by fructose-1,6-bisphosphatase I: E5843_00505.
- D-Fructose 6-phosphate => D-Fructose 1,6-bisphosphate. ATP + D-Fructose 6-phosphate <=> ADP + D-Fructose 1,6-bisphosphate (R00756, EC 2.7.1.11). Catalysed by ATP-dependent phosphofructokinase / diphosphate-dependent phosphofructokinase: E5843_03805.
- L-Serine => 5,10-Methylenetetrahydromethanopterin. L-Serine + 5,6,7,8-Tetrahydromethanopterin <=> 5,10-Methylenetetrahydromethanopterin + Glycine + H2O (R09099, EC 2.1.2.1). Catalysed by glycine hydroxymethyltransferase: E5843_12665.
- 2-Phospho-D-glycerate <=> 3-Phospho-D-glycerate (R01518, EC 5.4.2.12). Catalysed by 2,3-bisphosphoglycerate-independent phosphoglycerate mutase: E5843_01365.
- Pyruvate => Phosphoenolpyruvate. ATP + Pyruvate + H2O <=> AMP + Phosphoenolpyruvate + Orthophosphate (R00199, EC 2.7.9.2). Catalysed by pyruvate, water dikinase: ppsA (E5843_08015).
- S-(Hydroxymethyl)glutathione => S-Formylglutathione. S-(Hydroxymethyl)glutathione + NAD+ <=> S-Formylglutathione + NADH + H+ (R06983, EC 1.1.1.284). Catalysed by S-(hydroxymethyl)glutathione dehydrogenase / alcohol dehydrogenase: E5843_01650.
- S-Formylglutathione => Formate. S-Formylglutathione + H2O <=> Formate + Glutathione (R00527, EC 3.1.2.12). Catalysed by S-formylglutathione hydrolase: fghA (E5843_01655).

Compounds on the reference map, across all species
CO2; Pyruvate; Acetyl-CoA; Acetate; Oxaloacetate; Glycine; Glyoxylate; Formate; L-Serine; Formaldehyde; Phosphoenolpyruvate; L-Tyrosine; D-Fructose 6-phosphate; Tetrahydrofolate; Glycerone phosphate; D-Glyceraldehyde 3-phosphate; Methanol; 5,10-Methylenetetrahydrofolate; (S)-Malate; Hydroxypyruvate; Glycerone; 3-Phospho-D-glycerate; D-Ribulose 5-phosphate; Methylamine; Acetyl phosphate; D-Xylulose 5-phosphate; CO; D-Glycerate; 2-Oxoadipate; D-Fructose 1,6-bisphosphate; Tyramine; Dimethylamine; Trimethylamine; Sulfoacetaldehyde; 2-Phospho-D-glycerate; Methanofuran; Coenzyme F420; Formylmethanofuran; O-Phospho-L-serine; S-Formylglutathione; N-Methyl-L-glutamate; Reduced coenzyme F420; Trimethylamine N-oxide; 5,6,7,8-Tetrahydromethanopterin; 5-Formyl-5,6,7,8-tetrahydromethanopterin; Methane; 3-Phosphonooxypyruvate; Coenzyme M; 2-(Methylthio)ethanesulfonate; 5,10-Methenyltetrahydromethanopterin; L-Malyl-CoA; 5,10-Methylenetetrahydromethanopterin; 5-Methyl-5,6,7,8-tetrahydromethanopterin; Coenzyme B; 5-Amino-6-(1-D-ribitylamino)uracil; Coenzyme M 7-mercaptoheptanoylthreonine-phosphate heterodisulfide; 3-Sulfopyruvate; D-arabino-Hex-3-ulose 6-phosphate; (2R)-O-Phospho-3-sulfolactate; (2R)-3-Sulfolactate; S-(Hydroxymethyl)glutathione; (R)-(Homo)2-citrate; 2-Oxopimelate; 2-Oxosuberate; 7-Oxoheptanoic acid; 7-Mercaptoheptanoic acid; 7-Mercaptoheptanoylthreonine; (-)-threo-Iso(homo)2-citrate; (R)-(Homo)3-citrate; (-)-threo-Iso(homo)3-citrate; 5-Methyl-H4SPT; Tetrahydrosarcinapterin; Coenzyme F420-3; Coenzyme F420-1; Coenzyme F420-0; 7,8-Didemethyl-8-hydroxy-5-deazariboflavin; (2S)-Lactyl-2-diphospho-5'-guanosine; (2S)-2-Phospholactate; cis-(Homo)2-aconitate; cis-(Homo)3-aconitate; gamma-Glutamyltyramine; (5-Formylfuran-3-yl)methyl phosphate; [5-(Aminomethyl)furan-3-yl]methyl phosphate; [5-(Aminomethyl)furan-3-yl]methyl diphosphate; (4-{4-[2-(gamma-L-Glutamylamino)ethyl]phenoxymethyl}furan-2-yl)methanamine; 5-Amino-5-(4-hydroxybenzyl)-6-(D-ribitylimino)-5,6-dihydrouracil; Dehydro coenzyme F420-0; Enolpyruvoyl-2-diphospho-5'-guanosine

This pathway is Methane metabolism - Luteimonas yindakuii.
KEGG pathway lus00680
Class: Metabolism > Energy metabolism

Methane is metabolized principally by methanotrophs and methanogens in the global carbon cycle. Methanotrophs consume methane as the only source of carbon, while methanogens produce methane as a metabolic byproduct. Methylotrophs, which are microorganisms that can obtain energy for growth by oxidizing one-carbon compounds, such as methanol and methane, are situated between methanotrophs and methanogens. Methanogens can obtain energy for growth by converting a limited number of substrates to methane under anaerobic conditions. Three types of methanogenic pathways are known: CO2 to methane, methanol to methane, and acetate to methane. Methanogens use 2-mercaptoethanesulfonate (CoM; coenzyme M) as the terminal methyl carrier in methanogenesis and have four enzymes for CoM biosynthesis. Coenzyme B-Coenzyme M heterodisulfide reductase (Hdr), requiring for the final reaction steps of methanogenic pathway, is divided into two types: cytoplasmic HdrABC in most methanogens and membrane-bound HdrED in Methanosarcina species. In methanotrophs and methyltrophs methane is oxidized to form formaldehyde, which is at the diverging point for further oxidation to CO2 for energy source and assimilation for biosynthesis. There are three pathways that convert formaldehyde to C2 or C3 compounds: serine pathway, ribulose monophosphate pathway, and xylulose monophosphate pathway. The first two pathways are found in prokaryotes and the third is found in yeast. As a special case of methylotrophs, various amines can be used as carbon sources in trimethylamine metabolism.

Related pathways
- Glycolysis / Gluconeogenesis; Pentose phosphate pathway; Glycine, serine and threonine metabolism; Lysine biosynthesis; Glyoxylate and dicarboxylate metabolism; Other carbon fixation pathways; Riboflavin metabolism; Folate biosynthesis; Nitrogen metabolism; Sulfur metabolism
